Paratuberculosis
Mus musculus, Rat Genome Database disease ontology annotations

A chronic GASTROENTERITIS in RUMINANTS caused by MYCOBACTERIUM AVIUM SUBSPECIES PARATUBERCULOSIS.

Identifier: DOID:9003565
Synonyms: Johne's Disease; Johne Disease; Johnes Disease; Paratuberculoses
Parent terms: is a Mycobacterium Infections; is a Animal Diseases
Evidence codes: ISO sequence orthology

Genes annotated directly (6):
- C3 (complement component 3): ISO from CTD PMID:22633222
- F2 (coagulation factor II): ISO from CTD PMID:22633222
- Aoc3 (amine oxidase, copper containing 3): ISO from CTD PMID:22633222
- C1rb (complement component 1, r subcomponent B): ISO from CTD PMID:22633222
- Trf (transferrin): ISO from CTD PMID:22633222
- Gsn (gelsolin): ISO from CTD PMID:22633222
